Pathway: Glycerophospholipid metabolism - Streptomyces cyanogenus
KEGG pathway scyg00564
Organism: Streptomyces cyanogenus (Prokaryotes > Bacteria > Actinomycetota > Streptomyces)
Projected from a reference pathway through KEGG orthologs, so not all of it need apply to this organism.
Class: Metabolism > Lipid metabolism

Phosphatidylethanolamine (PE) biosynthesis, PA => PS => PE (module M00093, complete in this genome)
1) Phosphatidate => CDP-diacylglycerol. CTP + Phosphatidate <=> Diphosphate + CDP-diacylglycerol (R01799, EC 2.7.7.41). Catalysed by phosphatidate cytidylyltransferase: cdsA (S1361_27980).
2) CDP-diacylglycerol => Phosphatidylserine. CDP-diacylglycerol + L-Serine <=> CMP + Phosphatidylserine (R01800, EC 2.7.8.8). Catalysed by CDP-diacylglycerol---serine O-phosphatidyltransferase: S1361_32225.
3) Phosphatidylserine => Phosphatidylethanolamine. Phosphatidylserine <=> Phosphatidylethanolamine + CO2 (R02055, EC 4.1.1.65). Catalysed by phosphatidylserine decarboxylase: S1361_32230.

Further reactions
* Phosphatidylcholine => Choline phosphate + 1,2-Diacyl-sn-glycerol. Phosphatidylcholine + H2O <=> 1,2-Diacyl-sn-glycerol + Choline phosphate (R01312, EC 3.1.4.3). Catalysed by phospholipase C: plcN (S1361_33015).
* sn-Glycero-3-phosphocholine => sn-Glycerol 3-phosphate + Choline. sn-Glycero-3-phosphocholine + H2O <=> Choline + sn-Glycerol 3-phosphate (R01030, EC 3.1.4.46). Catalysed by glycerophosphoryl diester phosphodiesterase: ugpQ1 (S1361_05645), ugpQ2 (S1361_07885), glpQ1 (S1361_08600), ugpQ3 (S1361_10815), glpQ2 (S1361_19655), S1361_28120, glpQ3 (S1361_35880).
* sn-Glycerol 3-phosphate <=> Glycerone phosphate. sn-Glycerol 3-phosphate + NAD+ <=> Glycerone phosphate + NADH + H+ (R00842, EC 1.1.1.94). Catalysed by glycerol-3-phosphate dehydrogenase (NAD(P)+): gpsA (S1361_27665).
* 1-Acyl-sn-glycerol 3-phosphate => Phosphatidate. Phosphatidate + CoA <=> 1-Acyl-sn-glycerol 3-phosphate + Acyl-CoA (R02241, EC 2.3.1.51). Catalysed by 1-acyl-sn-glycerol-3-phosphate acyltransferase: plsC2 (S1361_06820), plsC3 (S1361_08605), plsC4 (S1361_09705), plsC5 (S1361_11675).
* Glycerone phosphate => sn-Glycerol 1-phosphate. sn-Glycerol 1-phosphate + NAD+ <=> Glycerone phosphate + NADH + H+ (R05679, EC 1.1.1.261). Catalysed by glycerol-1-phosphate dehydrogenase [NAD(P)+]: egsA (S1361_33245).
* Glycerone phosphate => sn-Glycerol 1-phosphate. sn-Glycerol 1-phosphate + NADP+ <=> Glycerone phosphate + NADPH + H+ (R05680, EC 1.1.1.261). Catalysed by glycerol-1-phosphate dehydrogenase [NAD(P)+]: egsA.
* sn-Glycerol 3-phosphate <=> Glycerone phosphate. sn-Glycerol 3-phosphate + NADP+ <=> Glycerone phosphate + NADPH + H+ (R00844, EC 1.1.1.94). Catalysed by glycerol-3-phosphate dehydrogenase (NAD(P)+): gpsA.
* sn-Glycerol 3-phosphate <=> Glycerone phosphate. sn-Glycerol 3-phosphate + FAD <=> Glycerone phosphate + FADH2 (R00848, EC 1.1.5.3). Catalysed by glycerol-3-phosphate dehydrogenase: glpD1 (S1361_09155), glpD2 (S1361_23815), lhgO2 (S1361_33860), glpD3 (S1361_36385).
* Phosphatidylethanolamine => Ethanolamine phosphate + 1,2-Diacyl-sn-glycerol. Phosphatidylethanolamine + H2O <=> 1,2-Diacyl-sn-glycerol + Ethanolamine phosphate (R02052, EC 3.1.4.3). Catalysed by phospholipase C: plcN.
* sn-Glycero-3-phosphoethanolamine => Ethanolamine + sn-Glycerol 3-phosphate. sn-Glycero-3-phosphoethanolamine + H2O <=> Ethanolamine + sn-Glycerol 3-phosphate (R01470, EC 3.1.4.46). Catalysed by glycerophosphoryl diester phosphodiesterase: ugpQ1, ugpQ2, glpQ1, ugpQ3, glpQ2, S1361_28120, glpQ3.
* CDP-diacylglycerol => Phosphatidylglycerophosphate. CDP-diacylglycerol + sn-Glycerol 3-phosphate <=> CMP + Phosphatidylglycerophosphate (R01801, EC 2.7.8.5). Catalysed by CDP-diacylglycerol---glycerol-3-phosphate 3-phosphatidyltransferase: pgsA3 (S1361_28495).
* Phosphatidylglycerol => 1,2-Diacyl-sn-glycerol + 1,2-Diacyl-sn-glycerol. Phosphatidylglycerol + H2O <=> 1,2-Diacyl-sn-glycerol + sn-Glycerol 3-phosphate (R02027, EC 3.1.4.3). Catalysed by phospholipase C: plcN.
* CDP-diacylglycerol + Phosphatidylglycerol => Cardiolipin. Phosphatidylglycerol + CDP-diacylglycerol <=> Cardiolipin + CMP (R02030, EC 2.7.8.41). Catalysed by cardiolipin synthase (CMP-forming): pgsA1 (S1361_07635).

Modules complete in this genome
* Phosphatidylethanolamine (PE) biosynthesis, PA => PS => PE (M00093)
